Lysine biosynthesis I

Organism: Prunus persica
Source: Plant Reactome R-PPE-1119273; GO: obsolete L-lysine biosynthetic process via diaminopimelate and N-succinyl-2-amino-6-ketopimelate (GO:0033359)

Inferred computationally, by protein orthology, from the curated rice pathway; names of forms and residue numbers follow that pathway's proteins.

Parent pathway: Amino acid biosynthesis

Steps, following the curated links (steps without a link are placed after those that make their inputs):

Step 1. aspartate kinase
Reaction: L-Asp + ATP -> L-aspartyl-4-phosphate + ADP
Takes place in: cytosol
Enzyme or catalyst: aspartate kinase, aspartate kinase activity (EC 2.7.2.4)
Where:
  L-Asp = L-aspartate(1-)
  L-aspartyl-4-phosphate = 4-phospho-L-aspartic acid
  aspartate kinase = any of Homologues of aspartokinase (LOC_OS03G63330.1), Homologues of bifunctional aspartokinase/homoserine dehydrogenase (LOC_OS08G25390.1)
  Homologues of aspartokinase (LOC_OS03G63330.1) = any of LOC18792572, LOC18782864
  Homologues of bifunctional aspartokinase/homoserine dehydrogenase (LOC_OS08G25390.1) = any of LOC18777206, LOC18767698
Followed by: step 2
Leads on, in another pathway, to: aspartate-semialdehyde dehydrogenase plastidic (in Lysine biosynthesis VI)

Step 2. aspartate-semialdehyde dehydrogenase
Reaction: L-aspartyl-4-phosphate + NADPH + H+ -> L-aspartate-semialdehyde + NADP+ + Pi
Takes place in: cytosol
Enzyme or catalyst: aspartate-semialdehyde dehydrogenase, aspartate-semialdehyde dehydrogenase (NADP+) activity (EC 1.2.1.11)
Where:
  L-aspartate-semialdehyde = L-aspartic 4-semialdehyde
  aspartate-semialdehyde dehydrogenase = any of LOC18767288, LOC18790198
Followed by: step 3
Leads on, in another pathway, to: homoserine dehydrogenase (in Homoserine biosynthesis)

Step 3. dihydrodipicolinate synthase
Reaction: L-aspartate-semialdehyde + PYR -> L-2,3-dihydrodipicolinate + 2 H2O
Takes place in: cytosol
Enzyme or catalyst: LOC18785469, 4-hydroxy-tetrahydrodipicolinate synthase activity (EC 4.3.3.7)
Where:
  PYR = pyruvate
  L-2,3-dihydrodipicolinate = (S)-2,3-dihydrodipicolinic acid
Followed by: step 4
Leads on, in another pathway, to: dihydrodipicolinate reductase plastidic (in Lysine biosynthesis VI)

Step 4. dihydrodipicolinate reductase
Reaction: L-2,3-dihydrodipicolinate + NAD(P)H + H+ -> tetrahydrodipicolinate + NAD(P)+
Takes place in: cytosol
Enzyme or catalyst: dihydrodipicolinate reductase, 4-hydroxy-tetrahydrodipicolinate reductase activity (EC 1.17.1.8)
Where:
  NAD(P)H = any of NADH, NADPH
  tetrahydrodipicolinate = (S)-2,3,4,5-tetrahydrodipicolinate(2-)
  NAD(P)+ = any of NAD+, NADP+
  dihydrodipicolinate reductase = any of LOC18784840, LOC18767288, Homologues of dihydrodipicolinate reductase (LOC_OS02G24020.1), LOC18768363, Homologues of glyceraldehyde-3-phosphate dehydrogenase (LOC_OS04G40950.1), LOC18781433, Homologues of glyceraldehyde-3-phosphate dehydrogenase (LOC_OS08G03290.1)
  Homologues of dihydrodipicolinate reductase (LOC_OS02G24020.1) = any of LOC18773416, LOC18769021
  Homologues of glyceraldehyde-3-phosphate dehydrogenase (LOC_OS04G40950.1) = any of LOC18778082, LOC18782104, LOC18788518
  Homologues of glyceraldehyde-3-phosphate dehydrogenase (LOC_OS08G03290.1) = any of LOC18778082, LOC18782104, LOC18788518
Leads on, in another pathway, to: diaminopimelate aminotransferase plastidic (in Lysine biosynthesis VI)

Step 5. diaminopimelate decarboxylase
Reaction: meso-diaminopimelate -> CO2 + L-Lys
Takes place in: cytosol
Enzyme or catalyst: LOC18767254, diaminopimelate decarboxylase activity (EC 4.1.1.20)
Where:
  meso-diaminopimelate = meso-2,6-diaminopimelic acid
  L-Lys = L-lysinium(1+)

Genes (16): LOC18767254, LOC18767288, LOC18767698, LOC18768363, LOC18769021, LOC18773416, LOC18777206, LOC18778082, LOC18781433, LOC18782104, LOC18782864, LOC18784840, LOC18785469, LOC18788518, LOC18790198, LOC18792572